Organism: Homo sapiens

Components:
RNGTT (mRNA-capping enzyme, UniProt O60942)
WDHD1 (WD repeat and HMG-box DNA-binding protein 1, UniProt O75717)
NUP50 (Nuclear pore complex protein Nup50, UniProt Q9UKX7)

hu.MAP: huMAP3_07428.1
Evidence: machine learning method evidence used in automatic assertion (ECO:0008004)

Complex: Predicted complex NUP50-RNGTT-WDHD1
Complex Portal accession: CPX-19397